Bacterial secretion system - Micromonospora sagamiensis
KEGG pathway msag03070
Organism: Micromonospora sagamiensis (Prokaryotes > Bacteria > Actinomycetota > Micromonospora)
Projected from a reference pathway through KEGG orthologs, so not all of it need apply to this organism.
Class: Environmental Information Processing > Membrane transport

## Genes
* secD (GCM10017556_46310): protein translocase subunit SecD [K03072]
* secF (GCM10017556_46320): protein-export membrane protein SecF [K03074]
* GCM10017556_17920: hypothetical protein [K03073]
* GCM10017556_05510: hypothetical protein [K03075]
* secY (GCM10017556_17540): protein translocase subunit SecY [K03076]
* yajC (GCM10017556_46300): preprotein translocase subunit YajC [K03210]
* GCM10017556_14460: membrane protein [K03217]
* GCM10017556_26110: hypothetical protein [K03217]
* secA (GCM10017556_35630): protein translocase subunit SecA [K03070; EC 7.4.2.8]
* secA (GCM10017556_48670): protein translocase subunit SecA [K03070; EC 7.4.2.8]
* ftsY (GCM10017556_39510): signal recognition particle receptor FtsY [K03110]
* ffh (GCM10017556_39560): signal recognition particle protein [K03106; EC 3.6.5.4]
* GCM10017556_49390: hypothetical protein [K03116]
* GCM10017556_32060: hypothetical protein [K03117]
* tatC (GCM10017556_49400): Sec-independent protein translocase protein TatC [K03118]
